Organism: Homo sapiens

Predicted complexes listed under this subunit:
- ALDH3B1, ALDH3B2, [this subunit] [hu.MAP3]

Subunit: PPT1